One subsystem of AGORA2 Corynebacterium amycolatum SK46, a genome-scale metabolic model of Corynebacterium amycolatum SK46, version 2.01: 8 reactions and 9 genes.

1. acetolactate decarboxylase, EC 4.1.1.5
   (S)-2-Acetolactate + H+ -> (R)-Acetoin + CO2  (cytosol)
   Genes: g.2252.peg.1473

2. acetoin dehydrogenase complex, EC 2.3.1.190
   (R)-Acetoin + CoA + NAD+ <-> Acetaldehyde + Acetyl-CoA + H+ + NADH  (cytosol)

3. Hydroxymethylglutaryl-CoA lyase, EC 4.1.3.4
   Hydroxymethylglutaryl-CoA -> Acetoacetate + Acetyl-CoA  (cytosol)
   Genes: g.2252.peg.1437

4. acetoacetyl-CoA reductase reversible
   Acetoacetyl-CoA + H+ + NADPH -> (S)-3-hydroxybutanoyl-CoA(4-) + NADP+  (cytosol)
   Genes: g.2252.peg.294 or g.2252.peg.294

5. (S)-3-Hydroxybutanoyl-coa[c] 3-epimerase, EC 5.1.2.3
   (S)-3-hydroxybutanoyl-CoA(4-) <-> (R)-3-hydroxybutanoyl-CoA(4-)  (cytosol)
   Genes: g.2252.peg.2082 or g.2252.peg.2082

6. succinate-semialdehyde dehydrogenase (NADP), reversible, EC 1.2.1.16
   H2O + NADP+ + Succinic semialdehyde <-> 2 H+ + NADPH + Succinate  (cytosol)
   Genes: g.2252.peg.1359

7. acyl-CoA dehydrogenase (butanoyl-CoA), EC 1.3.8.1
   crotonoyl-CoA(4-) + H+ + NADH <-> Butanoyl-CoA + NAD+  (cytosol)
   Genes: g.2252.peg.480 or g.2252.peg.1178 or g.2252.peg.1038

8. acyl-CoA dehydrogenase (butanoyl-CoA)
   Butanoyl-CoA + FAD -> crotonoyl-CoA(4-) + FADH2  (cytosol)
   Genes: g.2252.peg.1945

Genes: g.2252.peg.2082, g.2252.peg.1473, g.2252.peg.480, g.2252.peg.1178, g.2252.peg.1038, g.2252.peg.1945, g.2252.peg.1437, g.2252.peg.294, g.2252.peg.1359

Subsystem: Butanoate metabolism